Fatty acid beta-oxidation in Coffea canephora

Class: Lipid metabolism. Proteins placed by automatic annotation (unreviewed entries).

Member: enoyl-CoA hydratase (EC 4.2.1.17); 3-hydroxybutyryl-CoA epimerase (EC 5.1.2.3); Delta(3)-Delta(2)-enoyl-CoA isomerase (EC 5.3.3.8). Genes: GSCOC_T00025785001 (A0A068TS29), GSCOC_T00041853001 (A0A068U4T7)
  a (3S)-3-hydroxyacyl-CoA = a (2E)-enoyl-CoA + H2O [RHEA:16105]
  a 4-saturated-(3S)-3-hydroxyacyl-CoA = a (3E)-enoyl-CoA + H2O [RHEA:20724]
  (3S)-3-hydroxybutanoyl-CoA = (3R)-3-hydroxybutanoyl-CoA [RHEA:21760]
  a (3E)-enoyl-CoA = a 4-saturated (2E)-enoyl-CoA [RHEA:45228]
  a (3Z)-enoyl-CoA = a 4-saturated (2E)-enoyl-CoA [RHEA:45900]
Other members. Genes: GSCOC_T00038306001 (A0A068UYR5)
